Gut microbiome atlas model msp_1048: Tyrosine metabolism
Organism: unclassified Lachnoclostridium (metagenomic species pangenome msp_1048)
5 reactions.
The model file names no subsystems; reactions are grouped by the subsystem or pathway that their identifiers have in BiGG, VMH, KEGG or MetaCyc, so a group may be only a fragment of its pathway.

reaction | equation | compartment | EC | gene rule | PMID
L-Tyrosine carboxy-lyase | H+ + L-Tyrosine → CO2 + Tyramine | cytosol | 4.1.1.25, 4.1.1.28 | - | -
3-Fumarylpyruvate acylhydrolase | H2O + 3-Fumarylpyruvate → Pyruvate + H+ + Fumarate | cytosol | 3.7.1.5 | - | -
rxn01203 | 2,4-Dihydroxyhept-2-enedioate → Pyruvate + 4-Oxobutanoate | cytosol | 4.1.2.- | - | -
3-Hydroxy-L-tyrosine carboxy-lyase | H+ + L-Dopa → CO2 + Dopamine | cytosol | 4.1.1.25, 4.1.1.28 | - | -
3,4-Dihydroxyphenylethyleneglycol:NAD+ oxidoreductase | NADH + H+ + 3,4-Dihydroxymandelaldehyde → NAD + 3,4-Dihydroxyphenylethyleneglycol | cytosol | 1.1.1.1 | - | -